Fatty acid biosynthesis in Crucibulum laeve

Class: Lipid metabolism. Proteins placed by automatic annotation (unreviewed entries).

Member: very-long-chain (3R)-3-hydroxyacyl-CoA dehydratase (EC 4.2.1.134). Genes: BDQ12DRAFT_673300 (A0A5C3MTC0)
  a very-long-chain (3R)-3-hydroxyacyl-CoA = a very-long-chain (2E)-enoyl-CoA + H2O [RHEA:45812]
Member: very-long-chain 3-oxoacyl-CoA reductase (EC 1.1.1.330). Genes: BDQ12DRAFT_620574 (A0A5C3MGD9)
  a very-long-chain (3R)-3-hydroxyacyl-CoA + NADP(+) = a very-long-chain 3-oxoacyl-CoA + NADPH + H(+) [RHEA:48680]
